Organism: Methanobrevibacter curvatus. Proteins placed by automatic annotation (unreviewed entries).

Sub-pathway: chorismate from D-erythrose 4-phosphate and phosphoenolpyruvate
Step 3 of 7: 3-dehydroquinate dehydratase (EC 4.2.1.10). Genes: aroD (MBCUR_19870, A0A162FHC5)
  3-dehydroquinate = 3-dehydroshikimate + H2O [RHEA:21096]
Step 4 of 7: shikimate dehydrogenase (NADP(+)) (EC 1.1.1.25). Genes: aroE (MBCUR_00110, A0A166ERN2)
  shikimate + NADP(+) = 3-dehydroshikimate + NADPH + H(+) [RHEA:17737]
Step 5 of 7: shikimate kinase (EC 2.7.1.71). Genes: thrB_2 (MBCUR_13190, A0A166A961)
  shikimate + ATP = 3-phosphoshikimate + ADP + H(+) [RHEA:13121]
Step 6 of 7: 3-phosphoshikimate 1-carboxyvinyltransferase (EC 2.5.1.19). Genes: aroA (MBCUR_18360, A0A165Z752)
  3-phosphoshikimate + phosphoenolpyruvate = 5-O-(1-carboxyvinyl)-3-phosphoshikimate + phosphate [RHEA:21256]
Step 7 of 7: chorismate synthase (EC 4.2.3.5). Genes: aroC (MBCUR_09430, A0A162FNG4)
  5-O-(1-carboxyvinyl)-3-phosphoshikimate = chorismate + phosphate [RHEA:21020]

Pathway: chorismate biosynthesis (metabolic intermediate biosynthesis) in Methanobrevibacter curvatus.
